EMBL GEMs Mesorhizobium alhagi CCNWXJ12 2: PHAs Metabolism
Organism: Mesorhizobium alhagi CCNWXJ12 2
14 reactions and 2 genes.
The model file names no subsystems; reactions are grouped by the subsystem or pathway that their identifiers have in BiGG, VMH, KEGG or MetaCyc, so a group may be only a fragment of its pathway.

1. DPHAPC100
   CoA + C10:0-Medium-chain length Polyhydroxyalkanoate. → (R)-Hydroxydecanoyl-CoA + Medium-chain length Polyhydroxyalkanoate growing.  (cytosol)
   Genes: WP_008834939.1

2. PHAPC100
   (R)-Hydroxydecanoyl-CoA + Medium-chain length Polyhydroxyalkanoate growing. → CoA + C10:0-Medium-chain length Polyhydroxyalkanoate.  (cytosol)
   Genes: WP_008838127.1

3. PHAPC120
   (R)-3-Hydroxydodecanoyl-CoA + Medium-chain length Polyhydroxyalkanoate growing. → CoA + C12:0-Medium-chain length Polyhydroxyalkanoate.  (cytosol)
   Genes: WP_008838127.1

4. DPHAPC120
   CoA + C12:0-Medium-chain length Polyhydroxyalkanoate. → (R)-3-Hydroxydodecanoyl-CoA + Medium-chain length Polyhydroxyalkanoate growing.  (cytosol)
   Genes: WP_008834939.1

5. PHAPC121
   (R)-Hydroxydodecanoyl-5-en-CoA + Medium-chain length Polyhydroxyalkanoate growing. → CoA + C12:1-Medium-chain length Polyhydroxyalkanoate.  (cytosol)
   Genes: WP_008838127.1

6. DPHAPC121
   CoA + C12:1-Medium-chain length Polyhydroxyalkanoate. → (R)-Hydroxydodecanoyl-5-en-CoA + Medium-chain length Polyhydroxyalkanoate growing.  (cytosol)
   Genes: WP_008834939.1

7. PHAPC140
   (R)-3-hydroxytetradecanoyl-coa + Medium-chain length Polyhydroxyalkanoate growing. → CoA + C14:0-Medium-chain length Polyhydroxyalkanoate.  (cytosol)
   Genes: WP_008838127.1

8. DPHAPC140
   CoA + C14:0-Medium-chain length Polyhydroxyalkanoate. → (R)-3-hydroxytetradecanoyl-coa + Medium-chain length Polyhydroxyalkanoate growing.  (cytosol)
   Genes: WP_008834939.1

9. PHAPC141
   (R)-3-hydroxy-cis-myristol-7-eoyl-CoA + Medium-chain length Polyhydroxyalkanoate growing. → CoA + C14:1-Medium-chain length Polyhydroxyalkanoate.  (cytosol)
   Genes: WP_008838127.1

10. DPHAPC141
   CoA + C14:1-Medium-chain length Polyhydroxyalkanoate. → (R)-3-hydroxy-cis-myristol-7-eoyl-CoA + Medium-chain length Polyhydroxyalkanoate growing.  (cytosol)
   Genes: WP_008834939.1

11. PHAPC60
   (R)-Hydroxyhexanoyl-CoA + Medium-chain length Polyhydroxyalkanoate growing. → CoA + C6:0-Medium-chain length Polyhydroxyalkanoate  (cytosol)
   Genes: WP_008838127.1

12. DPHAPC60
   CoA + C6:0-Medium-chain length Polyhydroxyalkanoate → (R)-Hydroxyhexanoyl-CoA + Medium-chain length Polyhydroxyalkanoate growing.  (cytosol)
   Genes: WP_008834939.1

13. PHAPC80
   (R)-Hydroxyoctanoyl-CoA + Medium-chain length Polyhydroxyalkanoate growing. → CoA + C8:0-Medium-chain length Polyhydroxyalkanoate.  (cytosol)
   Genes: WP_008838127.1

14. DPHAPC80
   CoA + C8:0-Medium-chain length Polyhydroxyalkanoate. → (R)-Hydroxyoctanoyl-CoA + Medium-chain length Polyhydroxyalkanoate growing.  (cytosol)
   Genes: WP_008834939.1

Genes: WP_008834939.1, WP_008838127.1